NAD(+) biosynthesis in Lachancea thermotolerans CBS 6340

Class: Cofactor biosynthesis. Proteins placed by automatic annotation (unreviewed entries).

Sub-pathway: NAD(+) from nicotinamide D-ribonucleotide
Step 1 of 1: nicotinamide-nucleotide adenylyltransferase (EC 2.7.7.1). Genes: KLTH0F01012g (C5DK15)
  beta-nicotinamide D-ribonucleotide + ATP + H(+) = diphosphate + NAD(+) [RHEA:21360]

Sub-pathway: nicotinate D-ribonucleotide from nicotinate
Step 1 of 1: nicotinate phosphoribosyltransferase (EC 6.3.4.21). Genes: KLTH0D10032g (C5DEV3)
  5-phospho-alpha-D-ribose 1-diphosphate + nicotinate + ATP + H2O = nicotinate beta-D-ribonucleotide + ADP + phosphate + diphosphate [RHEA:36163]

Sub-pathway: quinolinate from L-kynurenine
Step 1 of 3: kynurenine 3-monooxygenase (EC 1.14.13.9). Genes: BNA4 (KLTH0C05786g, C5DE27)
  L-kynurenine + NADPH + O2 + H(+) = 3-hydroxy-L-kynurenine + NADP(+) + H2O [RHEA:20545]
Step 2 of 3: kynureninase (EC 3.7.1.3). Genes: BNA5 (KLTH0F08052g, C5DKW4)
  3-hydroxy-L-kynurenine + H2O = 3-hydroxyanthranilate + L-alanine + H(+) [RHEA:25143]
  L-kynurenine + H2O = anthranilate + L-alanine + H(+) [RHEA:16813]
Step 3 of 3: 3-hydroxyanthranilate 3,4-dioxygenase (EC 1.13.11.6). Genes: BNA1 (KLTH0B01364g, C5DCA1)
  3-hydroxyanthranilate + O2 = (2Z,4Z)-2-amino-3-carboxymuconate 6-semialdehyde [RHEA:17953]

Sub-pathway: nicotinate D-ribonucleotide from quinolinate
Step 1 of 1: nicotinate-nucleotide diphosphorylase (carboxylating) (EC 2.4.2.19). Genes: KLTH0G00814g (C5DLH7)
  nicotinate beta-D-ribonucleotide + CO2 + diphosphate = quinolinate + 5-phospho-alpha-D-ribose 1-diphosphate + 2 H(+) [RHEA:12733]

Sub-pathway: deamido-NAD(+) from nicotinate D-ribonucleotide
Step 1 of 1: nicotinate-nucleotide adenylyltransferase (EC 2.7.7.18); nicotinamide-nucleotide adenylyltransferase (EC 2.7.7.1). Genes: KLTH0E08756g (C5DI09)
  nicotinate beta-D-ribonucleotide + ATP + H(+) = deamido-NAD(+) + diphosphate [RHEA:22860]
  beta-nicotinamide D-ribonucleotide + ATP + H(+) = diphosphate + NAD(+) [RHEA:21360]

Sub-pathway: NAD(+) from deamido-NAD(+) (L-Gln route)
Step 1 of 1: NAD(+) synthase (glutamine-hydrolyzing) (EC 6.3.5.1). Genes: KLTH0H15004g (C5E3N4)
  deamido-NAD(+) + L-glutamine + ATP + H2O = L-glutamate + AMP + diphosphate + NAD(+) + H(+) [RHEA:24384]
